Organism: Paraburkholderia humisilvae. Proteins placed by automatic annotation (unreviewed entries).

Sub-pathway: (S)-allantoin from urate
Step 3 of 3: 2-oxo-4-hydroxy-4-carboxy-5-ureidoimidazoline decarboxylase (EC 4.1.1.97). Genes: pucL (LMG29542_00636, A0A6J5D3Y6)
  5-hydroxy-2-oxo-4-ureido-2,5-dihydro-1H-imidazole-5-carboxylate + H(+) = (S)-allantoin + CO2 [RHEA:26301]

Pathway: urate degradation (purine metabolism) in Paraburkholderia humisilvae.
